Cell cycle organisation > DNA replication > telomere replication > telomerase ribonucleoprotein complex > associated TERT:POT-interacting component ARM
Carpinus fangiana, MapMan bin assignment (PLAZA 5.0)

Identifier: 13.2.5.1.3
Parent bin: Cell cycle organisation > DNA replication > telomere replication > telomerase ribonucleoprotein complex

Genes assigned to this bin (1):
- Cfa005432
